# Biosynthesis of various siderophores - Micromonospora sagamiensis
KEGG pathway msag00975
Organism: Micromonospora sagamiensis (Prokaryotes > Bacteria > Actinomycetota > Micromonospora)
Derived from the reference map by orthology, which does not show that the pathway is active here.
Class: Metabolism > Biosynthesis of other secondary metabolites

Deferoxamine biosynthesis, lysine => deferoxamine E/B (module M01053, complete in this genome):
1) L-Lysine => Cadaverine. L-Lysine <=> Cadaverine + CO2 (R00462, EC 4.1.1.18). Catalysed by lysine decarboxylase: GCM10017556_31370.
2) Cadaverine => N-Hydroxycadaverine. Cadaverine + FADH2 + Oxygen <=> N-Hydroxycadaverine + FAD + H2O (R13598, EC 1.14.13.-). Catalysed by putrescine/cadaverine/1,3-diaminopropane N-hydroxylase: GCM10017556_31360.
3) N-Hydroxycadaverine => N1-Hydroxy-N1-succinylcadaverine. N-Hydroxycadaverine + Succinyl-CoA <=> N1-Hydroxy-N1-succinylcadaverine + CoA (R13599, EC 2.3.1.-). Catalysed by hydroxycadaverine acyltransferase: GCM10017556_31350.
4) N1-Hydroxy-N1-succinylcadaverine => Desferrioxamine G1. 3 N1-Hydroxy-N1-succinylcadaverine + ATP <=> Desferrioxamine G1 + Diphosphate + AMP + H2O (R13601, EC 6.3.2.-). Catalysed by desferrioxamine E synthetase: GCM10017556_31340.
5) Desferrioxamine G1 => Desferrioxamine E. Desferrioxamine G1 + ATP <=> Desferrioxamine E + Diphosphate + AMP (R13602, EC 2.3.1.-). Catalysed by desferrioxamine E synthetase: GCM10017556_31340.
6) From the product of step 2: N-Hydroxycadaverine => N-Hydroxy-N-acetylcadaverine. N-Hydroxycadaverine + Acetyl-CoA <=> N-Hydroxy-N-acetylcadaverine + CoA (R13600). Catalysed by hydroxycadaverine acyltransferase: GCM10017556_31350.
7) N-Hydroxy-N-acetylcadaverine + N1-Hydroxy-N1-succinylcadaverine => Deferoxamine. Reaction R13603. No gene is listed for this step.

Modules complete in this genome:
Deferoxamine biosynthesis, lysine => deferoxamine E/B (M01053)
